Adenosylcobalamin biosynthesis in Neolewinella agarilytica

Class: Cofactor biosynthesis. Proteins placed by automatic annotation (unreviewed entries).

Sub-pathway: adenosylcobalamin from cob(II)yrinate a,c-diamide
Step 2 of 7: corrinoid adenosyltransferase (EC 2.5.1.17). Genes: SAMN05444359_10158 (A0A1H8YX48)
  2 cob(II)alamin + reduced [electron-transfer flavoprotein] + 2 ATP = 2 adenosylcob(III)alamin + 2 triphosphate + oxidized [electron-transfer flavoprotein] + 3 H(+) [RHEA:28671]
  2 cob(II)yrinate a,c diamide + reduced [electron-transfer flavoprotein] + 2 ATP = 2 adenosylcob(III)yrinate a,c-diamide + 2 triphosphate + oxidized [electron-transfer flavoprotein] + 3 H(+) [RHEA:11528]
